Tp7g34920 targets
Thellungiella parvula, PlantRegMap

Method: promoter motif matches that lie in conserved elements or pass the FunTFBS conservation filter

Targets with a functional binding site (FunTFBS) (3):
Tp1g26940, Tp3g07170, Tp3g24270

Targets with a motif in a conserved element (18):
Tp1g01540, Tp1g09150, Tp2g25810, Tp2g26110, Tp3g09720, Tp3g17760, Tp3g22920, Tp4g05300, Tp5g07200, Tp5g25340, Tp5g25350, Tp5g25480, Tp5g35360, Tp6g07260, Tp6g19930, Tp6g21510, Tp6g25210, Tp6g36920
